One subsystem of EMBL GEMs Ferrimonas senticii DSM 18821, a genome-scale metabolic model of Ferrimonas senticii DSM 18821: 10 reactions and 14 genes.
The model file names no subsystems; reactions are grouped by the subsystem or pathway that their identifiers have in BiGG, VMH, KEGG or MetaCyc, so a group may be only a fragment of its pathway.

1. Fumarase, EC 4.2.1.2
   Fumarate + H2O <=> L-Malate  (cytosol)
   Genes: WP_028115549.1

2. Malate dehydrogenase, EC 1.1.1.37
   L-Malate + NAD+ <=> H+ + NADH + Oxaloacetate  (cytosol)
   Genes: WP_028117259.1

3. Citrate synthase, EC 2.3.3.3
   Acetyl-CoA + H2O + Oxaloacetate => Citrate + CoA + H+  (cytosol)
   Genes: WP_028117570.1

4. Aconitase, EC 4.2.1.3
   Citrate <=> Isocitrate  (cytosol)
   Genes: WP_028116176.1

5. Aconitase (half-reaction B, Isocitrate hydro-lyase), EC 4.2.1.3
   Cis-Aconitate + H2O <=> Isocitrate  (cytosol)
   Genes: WP_028116176.1

6. Isocitrate dehydrogenase (NADP), EC 1.1.1.42
   Isocitrate + NADP+ <=> 2-Oxoglutarate + CO2 + NADPH  (cytosol)
   Genes: WP_028115262.1

7. 2-Oxogluterate dehydrogenase, EC 2.3.1.61
   2-Oxoglutarate + CoA + NAD+ => CO2 + NADH + Succinyl-CoA  (cytosol)
   Genes: WP_028116179.1 and WP_028117575.1 and WP_028117576.1

8. Succinyl-CoA synthetase (ADP-forming), EC 6.2.1.5
   ATP + CoA + Succinate <=> ADP + Phosphate + Succinyl-CoA  (cytosol)
   Genes: WP_028117577.1 and WP_028117578.1

9. Aconitase (half-reaction A, Citrate hydro-lyase), EC 4.2.1.3
   Citrate <=> Cis-Aconitate + H2O  (cytosol)
   Genes: WP_028116176.1

10. Succinate dehydrogenase, EC 1.3.5.1
   FADH2 + Fumarate => FAD + Succinate  (cytosol)
   Genes: WP_028117572.1 and WP_028117573.1 and WP_028117574.1 and WP_035387388.1

Genes: WP_028116176.1, WP_028116179.1, WP_028117575.1, WP_028117576.1, WP_028117570.1, WP_028115549.1, WP_028115262.1, WP_028117259.1, WP_028117572.1, WP_028117573.1, WP_028117574.1, WP_035387388.1, WP_028117577.1, WP_028117578.1

Subsystem: Citric Acid Cycle